L-phenylalanine biosynthesis in Acidithiobacillus thiooxidans ATCC 19377

Class: Amino-acid biosynthesis. Proteins placed by automatic annotation (unreviewed entries).

Sub-pathway: phenylpyruvate from prephenate
Step 1 of 1: prephenate dehydratase (EC 4.2.1.51); chorismate mutase (EC 5.4.99.5). Genes: pheA (GCD22_02434, A0A5P9XS08)
  prephenate + H(+) = 3-phenylpyruvate + CO2 + H2O [RHEA:21648]
  chorismate = prephenate [RHEA:13897]
